Organism: Zea mays
Source: MapMan bin assignment (PLAZA 5.0)

4-epimerase (4):
- LOC100280696 (uncharacterized LOC100280696)
- LOC100304323 (NAD(P)-binding Rossmann-fold superfamily protein)
- LOC100383103 (uncharacterized LOC100383103)
- LOC100383292 (uncharacterized LOC100383292)

Salvage (4):
LOC103626414, LOC103654924, Zm00001eb315700, Zm00001eb347750

Mutase (9):
LOC542592, LOC100282614, Zm00001eb148090, LOC109939900, Zm00001eb258080, LOC100285211, Zm00001eb130990, LOC103647830, LOC100274298

MapMan bin: Carbohydrate metabolism > nucleotide sugar biosynthesis > UDP-L-arabinose biosynthesis
Identifier: 3.13.7
Parent bin: Carbohydrate metabolism > nucleotide sugar biosynthesis
Child terms with annotated genes: Carbohydrate metabolism > nucleotide sugar biosynthesis > UDP-L-arabinose biosynthesis > UDP-D-xylose 4-epimerase (4); Carbohydrate metabolism > nucleotide sugar biosynthesis > UDP-L-arabinose biosynthesis > salvage biosynthesis (4); Carbohydrate metabolism > nucleotide sugar biosynthesis > UDP-L-arabinose biosynthesis > UDP-L-arabinose mutase (9)
